Lateral root emergence

Organism: Zoysia japonica
Source: Plant Reactome R-ZJA-9675304; GO: lateral root development (GO:0048527)

Inferred computationally, by protein orthology, from the curated rice pathway; names of forms and residue numbers follow that pathway's proteins.

Parent pathway: Lateral root development

Steps:

(1) Expression of ARF3
Outputs: Zjn_sc00009.1.g11740.1.am.mkhc
Compartment: nucleoplasm

Genes (1): Zjn_sc00009.1.g11740.1.am.mkhc